Carbohydrate metabolism > oligosaccharide metabolism > galactinol synthase
Vanilla planifolia, MapMan bin assignment (PLAZA 5.0)

Identifier: 3.4.1
Parent bin: Carbohydrate metabolism > oligosaccharide metabolism

Genes assigned to this bin (4):
- HPP92_017021
- HPP92_012779
- HPP92_027739
- HPP92_026020
